A KEGG organism pathway
Organism: Mesocricetus auratus (golden hamster) (Eukaryotes > Animals > Mammals > Rodents)
Projected from a reference pathway through KEGG orthologs, so not all of it need apply to this organism.

[Interactions and regulation (reference wiring, genes placed by orthology)]
Tlr2 activates Myd88.
Myd88 activates Irak4/Irak1.
Irak4/Irak1 activates Tab1/Tab2.
Nfkb1/Rela dissociates from Nfkbib/Nfkbia/Nfkbie.
Nfkb1/Rela induces expression of Tnf and Il6.
Fas activates Fadd.
Fadd activates Casp8.
Casp8 activates Casp3 and Bid.
Bid activates Bax/Bak1.
Bax/Bak1 indirectly activates 101828663 [CYC] group (101828663 [CYC], 101840173 [CYC], 101842058 [CYC], 106021303 [CYC], 110342638 [CYC], 121136793 [CYC], 121140190 [CYC]).
101828663 [CYC] group activates Apaf1.
Apaf1 activates Casp9.
Casp9 activates Casp3.
Eif2ak2 activates Fadd.
Rigi activates Mavs.
Mavs activates the complex of Traf6 + Map3k7 + Tab1/Tab2 and Traf3.
The complex of Traf6 + Map3k7 + Tab1/Tab2 activates Chuk/Ikbkb/Ikbkg by phosphorylation.
Chuk/Ikbkb/Ikbkg phosphorylates Nfkbib/Nfkbia/Nfkbie.
Traf3 activates the complex of Tbk1 + Ikbke.
The complex of Tbk1 + Ikbke activates Irf7 and Irf3 by phosphorylation.
Irf3 induces expression of 101824534 [IFNA] group (101824534 [IFNA], 101824794 [IFNA], 101836618 [IFNA], 101836898 [IFNA], 121144094 [IFNA], 121144095 [IFNA], 121144097 [IFNA], 121144098 [IFNA], 121144100 [IFNA], 121144101 [IFNA], 121144102 [IFNA], 121144103 [IFNA], 121144104 [IFNA], 121144105 [IFNA]) and Ifnb1.
Irf7 induces expression of 101824534 [IFNA] group and Ifnb1.
Ifnb1 group (Ifnb1, 101824534 [IFNA], 101824794 [IFNA], 101836618 [IFNA], 101836898 [IFNA], 121144094 [IFNA], 121144095 [IFNA], 121144097 [IFNA], 121144098 [IFNA], 121144100 [IFNA], 121144101 [IFNA], 121144102 [IFNA], 121144103 [IFNA], 121144104 [IFNA], 121144105 [IFNA]) activates Ifnar1/Ifnar2.
Ifnar1/Ifnar2 activates Jak1 and Tyk2.
Jak1 activates the complex of Stat1 + Stat2 + Irf9.
The complex of Stat1 + Stat2 + Irf9 induces expression of Eif2ak2, Oas2 group (Oas2, Oas3, 101823672 [OAS], 101832301 [OAS], 106021986 [OAS], 106021992 [OAS], 121133963 [OAS], 121133964 [OAS], 121134052 [OAS]), Irf7, Cxcl10 and Isg15.
Tyk2 activates the complex of Stat1 + Stat2 + Irf9.
The complex of Tap1/Tap2 + Tapbp binds the complex of Pdia3 + Calr/101836611 [CALR].
The complex of Pdia3 + Calr/101836611 [CALR] binds 101822540 [MHC1] group (101822540 [MHC1], 101822814 [MHC1], 101823249 [MHC1], 101826335 [MHC1], 101827117 [MHC1], 101827385 [MHC1], 101827397 [MHC1], 101829498 [MHC1], 101829769 [MHC1], 101830304 [MHC1], 101830573 [MHC1], 101831377 [MHC1], 101831640 [MHC1], 101831914 [MHC1], 101832429 [MHC1], 101832695 [MHC1], 101835748 [MHC1], 101836270 [MHC1], 101837025 [MHC1], 106020750 [MHC1], 106022645 [MHC1], 106022689 [MHC1], 106023121 [MHC1], 110343676 [MHC1], 121132772 [MHC1], 121134233 [MHC1], 121134329 [MHC1], 121134364 [MHC1], 121134365 [MHC1], 121134366 [MHC1], 121134367 [MHC1], 121134368 [MHC1], 121134370 [MHC1], 121134375 [MHC1], 121138056 [MHC1], 121138057 [MHC1], 121138192 [MHC1], 121138339 [MHC1], 121138458 [MHC1], 121138587 [MHC1]).
101822540 [MHC1] group binds B2m.
The complex of Sin3a + Sap30/Sap30l + Cirsr + Ncor2 + Hdac1/Hdac2/121139983 [HDAC1_2] inhibits Rbpj/Rbpjl.
Rbpj/Rbpjl induces expression of Cr2, Hes1, Fcer2, Runx3 and Myc.
Usp7 activates Tp53.
Tp53 induces expression of Cdkn1a, Gadd45b/Gadd45g/Gadd45a, Bax, Bak1, Ddb2 and Polk.
Traf3/Traf5 indirectly activates Pik3cb group (Pik3cb, Pik3cd, Pik3ca, Pik3r2, Pik3r1, 101831400 [PIK3R1_2_3]) and Map3k14.
Map3k14 activates Chuk by phosphorylation.
Chuk activates Relb/Nfkb2 by phosphorylation.
Relb/Nfkb2 induces expression of Fcer2, Entpd3/Entpd8/Entpd1, Cd40, Cd44, Itgal, Icam1, Vim, Tnfaip3 and Bcl2.
Pik3cb group activates Phosphatidylinositol-3,4,5-trisphosphate.
Phosphatidylinositol-3,4,5-trisphosphate activates Akt1/Akt3/Akt2.
Nfkb1/Rela induces expression of Fcer2, Entpd3/Entpd8/Entpd1, Cd40, Cd44, Itgal, Icam1, Vim, Tnfaip3 and Bcl2.
Mdm2/121134106 [MDM2] inhibits Tp53 by ubiquitination.
Tradd indirectly activates Map3k14.
Tradd activates the complex of Traf6 + Tab1/Tab2 + Map3k7 and the complex of Traf2 + Ripk1.
The complex of Traf2 + Ripk1 activates Map2k3/Map2k6.
Map2k3/Map2k6 activates Mapk14 group (Mapk14, Mapk13, Mapk11, Mapk12) by phosphorylation.
Mapk14 group activates Jun by phosphorylation.
Jun induces expression of Fcer2, Entpd3/Entpd8/Entpd1, Cd40, Cd44, Itgal, Icam1, Vim, Tnfaip3 and Bcl2.
Map3k7 activates Chuk/Ikbkb/Ikbkg and Map2k4/Map2k7 by phosphorylation.
Map2k4/Map2k7 activates Mapk8/Mapk9/Mapk10 by phosphorylation.
Mapk8/Mapk9/Mapk10 activates Jun by phosphorylation.
Nedd4 inhibits Lyn and Syk by ubiquitination.
Syk activates Pik3cb group.
Pik3cb group activates Rac1.
Lyn activates Pik3cb group.
Jak3 activates the complex of Stat1 + Stat3.
Skp2 inhibits Cdkn1b by ubiquitination.
Cdkn1b inhibits the complex of Cdk4/Cdk6/121136139 [CDK6] + Ccnd1/Ccnd2/Ccnd3 and the complex of Cdk2 + Ccna2 group (Ccna2, Ccna1, Ccne1, Ccne2).
The complex of Cdk2 + Ccna2 group phosphorylates Rb1.
Rb1 dissociates from E2f1/E2f2/E2f3.
The complex of Cdk4/Cdk6/121136139 [CDK6] + Ccnd1/Ccnd2/Ccnd3 phosphorylates Rb1.
Cdkn1a inhibits the complex of Cdk4/Cdk6/121136139 [CDK6] + Ccnd1/Ccnd2/Ccnd3 and the complex of Cdk2 + Ccna2 group.
Skp2 activates Rb1 by ubiquitination.
Lyn activates the complex of Btk + Blnk.
Lyn indirectly activates Lyn.
The complex of Btk + Blnk activates Plcg2.
Plcg2 activates D-myo-Inositol 1,4,5-trisphosphate.
Syk activates the complex of Btk + Blnk.
Syk indirectly activates Syk.

[Genes]
Pik3cb (101823280): phosphatidylinositol 4,5-bisphosphate 3-kinase catalytic subunit beta isoform [K00922; EC 2.7.1.153]
Pik3cd (101828739): phosphatidylinositol 4,5-bisphosphate 3-kinase catalytic subunit delta isoform isoform X4 [K00922; EC 2.7.1.153]
Pik3ca (101843471): phosphatidylinositol 4,5-bisphosphate 3-kinase catalytic subunit alpha isoform [K00922; EC 2.7.1.153]
Entpd3 (101823414): ectonucleoside triphosphate diphosphohydrolase 3 isoform X2 [K01510; EC 3.6.1.5]
Entpd8 (101833096): ectonucleoside triphosphate diphosphohydrolase 8 [K01510; EC 3.6.1.5]
Entpd1 (101840694): ectonucleoside triphosphate diphosphohydrolase 1 [K01510; EC 3.6.1.5]
Apaf1 (101832699): apoptotic protease-activating factor 1 [K02084]
Cdk4 (101839492): cyclin-dependent kinase 4 [K02089; EC 2.7.11.22]
Cdk6 (101823943): cyclin-dependent kinase 6 [K02091; EC 2.7.11.22]
121136139: cyclin-dependent kinase 12-like [K02091; EC 2.7.11.22]
Bax (101842912): apoptosis regulator BAX isoform X1 [K02159]
Bcl2 (101833785): apoptosis regulator Bcl-2 [K02161]
Casp3 (101828960): caspase-3 [K02187; EC 3.4.22.56]
Cdk2 (101844411): cyclin-dependent kinase 2 [K02206; EC 2.7.11.22]
Fadd (101839512): FAS-associated death domain protein [K02373]
Nfkb1 (101839499): nuclear factor NF-kappa-B p105 subunit isoform X1 [K02580]
Nfkbib (101831453): NF-kappa-B inhibitor beta [K02581]
Pik3r2 (101829045): phosphatidylinositol 3-kinase regulatory subunit beta isoform X2 [K02649]
101831400: phosphatidylinositol 3-kinase regulatory subunit gamma isoform X1 [K02649]
Pik3r1 (101835039): phosphatidylinositol 3-kinase regulatory subunit alpha isoform X1 [K02649]
Ripk1 (101835042): receptor-interacting serine/threonine-protein kinase 1 isoform X1 [K02861; EC 2.7.11.1]
Psmd2 (101833842): 26S proteasome regulatory subunit N1 [K03028]
Psmd4 (101832406): 26S proteasome regulatory subunit N10 [K03029]
Psmd14 (101843671): 26S proteasome non-ATPase regulatory subunit 14 [K03030]
Psmd8 (101829939): 26S proteasome regulatory subunit N12 [K03031]
Psmd1 (101836647): 26S proteasome regulatory subunit N2 [K03032]
Psmd3 (101822943): 26S proteasome regulatory subunit N3 [K03033]
Psmd12 (101833137): 26S proteasome regulatory subunit N5 [K03035]
Psmd11 (101824972): 26S proteasome regulatory subunit N6 [K03036]
Psmd6 (101835692): 26S proteasome regulatory subunit N7 [K03037]
Psmd7 (101840650): 26S proteasome regulatory subunit N8 [K03038]
Psmd13 (101828230): 26S proteasome regulatory subunit N9 [K03039]
101824595: 26S proteasome regulatory subunit T1 [K03061]
Psmc2 (101831879): 26S proteasome regulatory subunit T1 [K03061]
Psmc1 (101841968): 26S proteasome regulatory subunit T2 [K03062]
121136238: 26S proteasome regulatory subunit T2 [K03062]
Psmc4 (101841588): 26S proteasome regulatory subunit T3 [K03063]
Psmc6 (101827108): 26S proteasome regulatory subunit T4 [K03064]
Psmc3 (101823431): 26S proteasome regulatory subunit T5 [K03065]
Psmc5 (101844376): 26S proteasome regulatory subunit T6 [K03066]
Tnf (101843732): tumor necrosis factor [K03156]
Cd40 (101822705): tumor necrosis factor receptor superfamily member 5 isoform X2 [K03160]
Tradd (101844833): tumor necrosis factor receptor type 1-associated DEATH domain protein [K03171]
Traf2 (101823322): TNF receptor-associated factor 2 isoform X3 [K03173; EC 2.3.2.27]
Traf3 (101831388): TNF receptor-associated factor 3 isoform X1 [K03174]
Traf6 (101830563): TNF receptor-associated factor 6 [K03175; EC 2.3.2.27]
Polk (101843915): DNA polymerase kappa [K03511; EC 2.7.7.7]
Skp2 (101837348): S-phase kinase-associated protein 2 isoform X1 [K03875]
Cr2 (101833542): complement receptor type 2 isoform X1 [K04012]
Myc (101826382): myc proto-oncogene protein [K04377]
Fas (101823945): tumor necrosis factor receptor superfamily member 6 isoform X1 [K04390]
Rac1 (101841113): ras-related C3 botulinum toxin substrate 1 isoform X2 [K04392]
Casp8 (101825474): caspase-8 isoform X1 [K04398; EC 3.4.22.61]
Casp9 (101844218): caspase-9 [K04399; EC 3.4.22.62]
Gadd45b (101825262): growth arrest and DNA damage-inducible protein GADD45 beta [K04402]
Gadd45g (101831283): growth arrest and DNA damage-inducible protein GADD45 gamma [K04402]
Gadd45a (101834560): LOW QUALITY PROTEIN: growth arrest and DNA damage-inducible protein GADD45 alpha [K04402]
Tab1 (101832517): TGF-beta-activated kinase 1 and MAP3K7-binding protein 1 [K04403]
Tab2 (101844616): TGF-beta-activated kinase 1 and MAP3K7-binding protein 2 isoform X1 [K04404]
Map3k7 (101822685): mitogen-activated protein kinase kinase kinase 7 isoform X1 [K04427; EC 2.7.11.25]
Map2k4 (101823794): dual specificity mitogen-activated protein kinase kinase 4 isoform X3 [K04430; EC 2.7.12.2]
Map2k7 (101838095): dual specificity mitogen-activated protein kinase kinase 7 isoform X1 [K04431; EC 2.7.12.2]
Map2k3 (101838194): dual specificity mitogen-activated protein kinase kinase 3 isoform X1 [K04432; EC 2.7.12.2]
Map2k6 (101833237): dual specificity mitogen-activated protein kinase kinase 6 isoform X1 [K04433; EC 2.7.12.2]
Mapk8 (101827071): mitogen-activated protein kinase 8 isoform X1 [K04440; EC 2.7.11.24]
Mapk9 (101832187): mitogen-activated protein kinase 9 isoform X1 [K04440; EC 2.7.11.24]
Mapk10 (101841730): mitogen-activated protein kinase 10 isoform X1 [K04440; EC 2.7.11.24]
Mapk14 (101824303): mitogen-activated protein kinase 14 isoform X1 [K04441; EC 2.7.11.24]
Mapk13 (101824910): mitogen-activated protein kinase 13 [K04441; EC 2.7.11.24]
Mapk11 (101826592): mitogen-activated protein kinase 11 isoform X1 [K04441; EC 2.7.11.24]
Mapk12 (101833914): mitogen-activated protein kinase 12 [K04441; EC 2.7.11.24]
Jun (101829259): transcription factor AP-1 [K04448]
Tp53 (101833915): cellular tumor antigen p53 [K04451]
Akt1 (101825464): RAC-alpha serine/threonine-protein kinase [K04456; EC 2.7.11.1]
Akt3 (101840296): RAC-gamma serine/threonine-protein kinase [K04456; EC 2.7.11.1]
Akt2 (101842312): RAC-beta serine/threonine-protein kinase isoform X1 [K04456; EC 2.7.11.1]
Map3k14 (101825130): mitogen-activated protein kinase kinase kinase 14 [K04466; EC 2.7.11.25]
Chuk (101837015): inhibitor of nuclear factor kappa-B kinase subunit alpha isoform X1 [K04467; EC 2.7.11.10]
Nfkb2 (101825354): LOW QUALITY PROTEIN: nuclear factor NF-kappa-B p100 subunit [K04469]
Ccnd1 (101837554): G1/S-specific cyclin-D1 [K04503]
Stat3 (101834358): signal transducer and activator of transcription 3 isoform X1 [K04692]
Irf9 (101826057): interferon regulatory factor 9 [K04693]
Bid (110340167): BH3-interacting domain death agonist [K04726]
Myd88 (101828578): myeloid differentiation primary response protein MyD88 [K04729]
Irak1 (101830300): interleukin-1 receptor-associated kinase 1 isoform X4 [K04730; EC 2.7.11.1]
Irak4 (101824326): interleukin-1 receptor-associated kinase 4 [K04733; EC 2.7.11.1]
Nfkbia (101835014): NF-kappa-B inhibitor alpha [K04734]
Rela (101831177): transcription factor p65 isoform X1 [K04735]
Ifnar1 (101828375): interferon alpha/beta receptor 1 [K05130]
Ifnar2 (106021446): interferon alpha/beta receptor 2 isoform X1 [K05131]
Il6 (101839443): interleukin-6 [K05405]
Tbk1 (101842633): LOW QUALITY PROTEIN: serine/threonine-protein kinase TBK1 [K05410; EC 2.7.11.10]
Irf3 (101827541): interferon regulatory factor 3 isoform X2 [K05411]
101824534: interferon alpha-12-like [K05414]
101824794: interferon alpha-9-like [K05414]
101836618: interferon alpha-12-like [K05414]
101836898: interferon alpha-12-like [K05414]
121144094: interferon alpha-12-like [K05414]
121144095: interferon alpha-12-like [K05414]
121144097: interferon alpha-12-like [K05414]
121144098: interferon alpha-12-like [K05414]
121144100: interferon alpha-9-like [K05414]
121144101: interferon alpha-12-like [K05414]
121144102: interferon alpha-12-like [K05414]
121144103: interferon alpha-12-like [K05414]
121144104: interferon alpha-12-like [K05414]
121144105: interferon alpha-12-like [K05414]
Ifnb1 (121144026): interferon beta [K05415]
Tap1 (106022611): antigen peptide transporter 1 isoform X1 [K05653; EC 7.4.2.14]
Tap2 (101835124): antigen peptide transporter 2 precursor [K05654; EC 7.4.2.14]
Itgal (101830558): integrin alpha-L isoform X1 [K05718]
Lyn (101823786): tyrosine-protein kinase Lyn isoform X1 [K05854; EC 2.7.10.2]
Syk (101830753): tyrosine-protein kinase SYK isoform X1 [K05855; EC 2.7.10.2]
Plcg2 (101831758): 1-phosphatidylinositol 4,5-bisphosphate phosphodiesterase gamma-2 [K05859; EC 3.1.4.11]
Nfkbie (101837689): NF-kappa-B inhibitor epsilon [K05872]
Rbpj (101841873): recombining binding protein suppressor of hairless isoform X1 [K06053]
Rbpjl (110339700): recombining binding protein suppressor of hairless-like protein isoform X1 [K06053]
Hes1 (101839463): transcription factor HES-1 [K06054]
Snw1 (101837098): SNW domain-containing protein 1 [K06063]
Ncor2 (101844321): nuclear receptor co-repressor 2 [K06065]
Cirsr (101834511): CBF1 interacting corepressor [K06066]
Hdac1 (101822951): histone deacetylase 1 [K06067; EC 3.5.1.98]
Hdac2 (101836614): histone deacetylase 2 [K06067; EC 3.5.1.98]
121139983: histone deacetylase 1-like [K06067; EC 3.5.1.98]
Cd44 (101826056): CD44 antigen isoform 1 precursor [K06256]
Cd3d (101836347): T-cell surface glycoprotein CD3 delta chain precursor [K06450]
Cd3e (101836794): T-cell surface glycoprotein CD3 epsilon chain [K06451]
Cd3g (101829421): T-cell surface glycoprotein CD3 gamma chain [K06452]
Cd247 (101835063): T-cell surface glycoprotein CD3 zeta chain isoform X1 [K06453]
Cd19 (121143240): B-lymphocyte antigen CD19 isoform X1 [K06465]
Fcer2 (101835035): low affinity immunoglobulin epsilon Fc receptor isoform X1 [K06468]
Icam1 (101843694): intercellular adhesion molecule 1 isoform X2 [K06490]
Rb1 (101831842): retinoblastoma-associated protein isoform X1 [K06618]
E2f3 (101840780): transcription factor E2F3 isoform X1 [K06620]
Cdkn1b (101844027): cyclin-dependent kinase inhibitor 1B [K06624]
Cdkn1a (101826412): cyclin-dependent kinase inhibitor 1 [K06625]
Ccne1 (101826826): G1/S-specific cyclin-E1 [K06626]
Ccne2 (101843918): G1/S-specific cyclin-E2 isoform X1 [K06626]
Ccna2 (101835930): cyclin-A2 [K06627]
Ccna1 (101844932): cyclin-A1 [K06627]
Mdm2 (101833011): E3 ubiquitin-protein ligase Mdm2 [K06643; EC 2.3.2.27]
121134106: LOW QUALITY PROTEIN: E3 ubiquitin-protein ligase Mdm2-like [K06643; EC 2.3.2.27]
Adrm1 (101842075): 26S proteasome regulatory subunit N13 [K06691]
101822540: HLA class I histocompatibility antigen, A alpha chain-like [K06751]
101822814: saoe class I histocompatibility antigen, C alpha chain isoform X1 [K06751]
101823249: H-2 class I histocompatibility antigen, Q10 alpha chain isoform X1 [K06751]
101826335: saoe class I histocompatibility antigen, A alpha chain [K06751]
101827117: saoe class I histocompatibility antigen, C alpha chain-like [K06751]
101827385: class I histocompatibility antigen, Gogo-A*0501 alpha chain-like [K06751]
101827397: patr class I histocompatibility antigen, A-126 alpha chain-like [K06751]
101829498: HLA class I histocompatibility antigen, alpha chain F [K06751]
101829769: saoe class I histocompatibility antigen, C alpha chain [K06751]
101830304: H-2 class I histocompatibility antigen, alpha chain-like [K06751]
101830573: H-2 class I histocompatibility antigen, Q10 alpha chain-like isoform X1 [K06751]
101831377: H-2 class I histocompatibility antigen, Q10 alpha chain isoform X1 [K06751]
101831640: patr class I histocompatibility antigen, A-2 alpha chain-like isoform X3 [K06751]
101831914: H-2 class I histocompatibility antigen, alpha chain-like isoform X1 [K06751]
101832429: LOW QUALITY PROTEIN: H-2 class I histocompatibility antigen, Q9 alpha chain [K06751]
101832695: H-2 class I histocompatibility antigen, D-37 alpha chain isoform X1 [K06751]
101835748: H-2 class I histocompatibility antigen, D-K alpha chain-like isoform X1 [K06751]
101836270: H-2 class I histocompatibility antigen, Q10 alpha chain-like [K06751]
101837025: H-2 class I histocompatibility antigen, Q10 alpha chain-like isoform X1 [K06751]
106020750: patr class I histocompatibility antigen, CH28 alpha chain-like [K06751]
106022645: H-2 class I histocompatibility antigen, D-P alpha chain-like [K06751]
106022689: H-2 class I histocompatibility antigen, Q10 alpha chain isoform X1 [K06751]
106023121: H-2 class I histocompatibility antigen, Q10 alpha chain-like isoform X1 [K06751]
110343676: H-2 class I histocompatibility antigen, L-D alpha chain-like [K06751]
121132772: H-2 class I histocompatibility antigen, Q10 alpha chain-like isoform X1 [K06751]
121134233: class I histocompatibility antigen, Gogo-OKO alpha chain-like [K06751]
121134329: H-2 class I histocompatibility antigen, Q10 alpha chain-like isoform X1 [K06751]
121134364: patr class I histocompatibility antigen, A-2 alpha chain-like [K06751]
121134365: class I histocompatibility antigen, Gogo-B*0101 alpha chain-like [K06751]
121134366: class I histocompatibility antigen, B alpha chain-like [K06751]
121134367: patr class I histocompatibility antigen, A-126 alpha chain-like [K06751]
121134368: class I histocompatibility antigen, Gogo-A*0101 alpha chain-like [K06751]
121134370: class I histocompatibility antigen, Gogo-A*0501 alpha chain-like [K06751]
121134375: H-2 class I histocompatibility antigen, D-D alpha chain-like [K06751]
121138056: patr class I histocompatibility antigen, A-126 alpha chain-like [K06751]
121138057: class I histocompatibility antigen, Gogo-A*0101 alpha chain-like [K06751]
121138192: patr class I histocompatibility antigen, A-126 alpha chain-like [K06751]
121138339: RT1 class I histocompatibility antigen, AA alpha chain-like [K06751]
121138458: H-2 class I histocompatibility antigen, alpha chain-like [K06751]
121138587: H-2 class I histocompatibility antigen, alpha chain-like [K06751]
101822444: RLA class II histocompatibility antigen, DP alpha-1 chain [K06752]
101822719: HLA class II histocompatibility antigen, DP beta 1 chain isoform X1 [K06752]
101828355: H-2 class II histocompatibility antigen, E-U alpha chain [K06752]
101829780: H-2 class II histocompatibility antigen, I-E beta chain-like [K06752]
101833734: H-2 class II histocompatibility antigen, I-E beta chain-like [K06752]
101834602: H-2 class II histocompatibility antigen, A-U alpha chain [K06752]
101834868: rano class II histocompatibility antigen, A beta chain [K06752]
101837127: HLA class II histocompatibility antigen, DO alpha chain isoform X1 [K06752]
101843733: H-2 class II histocompatibility antigen, E-D beta chain-like [K06752]
101844256: HLA class II histocompatibility antigen, DO beta chain [K06752]
101844521: class II histocompatibility antigen, M beta 1 chain [K06752]
101844787: class II histocompatibility antigen, M alpha chain [K06752]
110339725: H-2 class II histocompatibility antigen, E-D beta chain-like [K06752]
110339871: H-2 class II histocompatibility antigen, E-S beta chain-like [K06752]
Ikbkb (101834429): inhibitor of nuclear factor kappa-B kinase subunit beta isoform X2 [K07209; EC 2.7.11.10]
Ikbkg (101824046): NF-kappa-B essential modulator isoform X1 [K07210]
Ikbke (101838877): inhibitor of nuclear factor kappa-B kinase subunit epsilon isoform X1 [K07211; EC 2.7.11.10]
Btk (101840648): tyrosine-protein kinase BTK [K07370; EC 2.7.10.2]
Blnk (101827713): B-cell linker protein [K07371]
Vim (101824289): vimentin [K07606]
B2m (101843036): LOW QUALITY PROTEIN: beta-2-microglobulin [K08055]
Pdia3 (101840081): protein disulfide-isomerase A3 [K08056; EC 5.3.4.1]
101836611: calreticulin [K08057]
Calr (101838124): calreticulin [K08057]
Tapbp (101829214): TAP binding protein (tapasin) [K08058]
101828663: cytochrome c [K08738]
101840173: cytochrome c [K08738]
101842058: cytochrome c [K08738]
106021303: cytochrome c [K08738]
110342638: cytochrome c [K08738]
121136793: cytochrome c [K08738]
121140190: cytochrome c [K08738]
Relb (101824757): transcription factor RelB isoform X1 [K09253]
Runx3 (101836634): runt-related transcription factor 3 [K09279]
E2f2 (101842818): transcription factor E2F2 isoform X1 [K09389]
Irf7 (101827190): interferon regulatory factor 7 isoform X1 [K09447]
Traf5 (101838615): LOW QUALITY PROTEIN: TNF receptor-associated factor 5 [K09849]
Ddb2 (101843985): DNA damage-binding protein 2 isoform X1 [K10140]
Ccnd2 (101835885): G1/S-specific cyclin-D2 [K10151]
Ccnd3 (101829610): G1/S-specific cyclin-D3 isoform X1 [K10152]
Tlr2 (101838156): toll-like receptor 2 isoform X1 [K10159]
Nedd4 (101841351): E3 ubiquitin-protein ligase NEDD4 isoform X1 [K10591; EC 2.3.2.26]
Sem1 (121141090): LOW QUALITY PROTEIN: 26S proteasome complex subunit SEM1 [K10881]
Jak1 (101843653): tyrosine-protein kinase JAK1 [K11217; EC 2.7.10.2]
Jak3 (101842209): tyrosine-protein kinase JAK3 [K11218; EC 2.7.10.2]
Tyk2 (101833177): non-receptor tyrosine-protein kinase TYK2 isoform X1 [K11219; EC 2.7.10.2]
Stat1 (101827798): signal transducer and activator of transcription 1-alpha/beta [K11220]
Stat2 (101830537): signal transducer and activator of transcription 2 [K11221]
Sin3a (101842943): paired amphipathic helix protein Sin3a [K11644]
Usp7 (101830474): ubiquitin carboxyl-terminal hydrolase 7 isoform X1 [K11838; EC 3.4.19.12]
Tnfaip3 (101834866): tumor necrosis factor alpha-induced protein 3 isoform X1 [K11859; EC 3.4.19.12]
Isg15 (101842719): ubiquitin-like protein ISG15 [K12159]
Rigi (101838597): antiviral innate immune response receptor RIG-I [K12646; EC 5.6.2.6]
Mavs (101826955): mitochondrial antiviral-signaling protein isoform X1 [K12648]
Cxcl10 (101833485): C-X-C motif chemokine 10 precursor [K12671]
Bak1 (101838274): bcl-2 homologous antagonist/killer [K14021]
101823672: 2'-5'-oligoadenylate synthase 1A-like [K14216; EC 2.7.7.84]
Oas2 (101831783): 2'-5'-oligoadenylate synthase 2 isoform X1 [K14216; EC 2.7.7.84]
Oas3 (101832045): 2'-5'-oligoadenylate synthase 3 isoform X1 [K14216; EC 2.7.7.84]
101832301: 2'-5'-oligoadenylate synthase 1A [K14216; EC 2.7.7.84]
106021986: 2'-5'-oligoadenylate synthase 1A-like [K14216; EC 2.7.7.84]
106021992: 2'-5'-oligoadenylate synthase 1A [K14216; EC 2.7.7.84]
121133963: 2'-5'-oligoadenylate synthase 1A-like [K14216; EC 2.7.7.84]
121133964: 2'-5'-oligoadenylate synthase 1A-like [K14216; EC 2.7.7.84]
121134052: LOW QUALITY PROTEIN: 2'-5'-oligoadenylate synthase 1A-like [K14216; EC 2.7.7.84]
Eif2ak2 (101836026): interferon-induced, double-stranded RNA-activated protein kinase isoform 1 [K16195; EC 2.7.11.1]
Bcl2l11 (101835926): bcl-2-like protein 11 isoform X2 [K16341]
E2f1 (101831709): transcription factor E2F1 [K17454]
Sap30 (101831238): histone deacetylase complex subunit SAP30 [K19202]
Sap30l (101835743): histone deacetylase complex subunit SAP30 [K19202]
Tapbpl (106022314): tapasin-related protein [K28445]

Name of this pathway: Epstein-Barr virus infection - Mesocricetus auratus (golden hamster)
KEGG pathway maua05169
Class: Human Diseases > Infectious disease: viral

Epstein-Barr virus (EBV) is a gamma-herpes virus that widely infects human populations predominantly at an early age but remains mostly asymptomatic. EBV has been linked to a wide spectrum of human malignancies, including nasopharyngeal carcinoma and other hematologic cancers, like Hodgkin's lymphoma, Burkitt's lymphoma (BL), B-cell immunoblastic lymphoma in HIV patients, and posttransplant-associated lymphoproliferative diseases.  EBV has the unique ability to establish life-long latent infection in primary human B lymphocytes. During latent infection, EBV expresses a small subset of genes, including 6 nuclear antigens (EBNA-1, -2, -3A, -3B, -3C, and -LP), 3 latent membrane proteins (LMP-1, -2A, and -2B), 2 small noncoding RNAs (EBER-1 and 2). On the basis of these latent gene expression, three different latency patterns associated with the types of cancers are recognized.
